A KEGG organism pathway
Organism: Macaca thibetana thibetana (Pere David's macaque) (Eukaryotes > Animals > Mammals > Primates)
The steps and any description are KEGG's general ones. This genome's genes are matched to them by orthology.

Interactions and regulation (reference wiring, genes placed by orthology)
* STK11 activates PRKAA2/PRKAA1.
* PRKAA2/PRKAA1 activates the complex of TSC2 + TSC1.
* The complex of TSC2 + TSC1 inhibits RHEB.
* RHEB activates the complex of RPTOR + MTOR + MLST8.
* The complex of RPTOR + MTOR + MLST8 inhibits EIF4EBP1 by phosphorylation.
* EIF4EBP1 inhibits EIF4E2 group (EIF4E2, EIF4E, EIF4E1B, 126947183 [EIF4E]).
* AMP activates PRKAA2/PRKAA1.
* DDIT4 indirectly activates the complex of TSC2 + TSC1.
* MTOR activates RPS6KB1/126935360 [RPS6KB] by phosphorylation.
* RPS6KB1/126935360 [RPS6KB] activates EIF4B/126941758 [EIF4B] and 126937697 [RP-S6e]/126941928 [RP-S6e]/126946738 [RP-S6e] by phosphorylation.
* EGF group (EGF, TGFA, EREG, AREG, FGF1, FGF2, FGF6, FGF3, FGF4, FGF9, FGF22, FGF16, FGF18, FGF10, FGF7, FGF20, FGF17, FGF8, FGF19, FGF21, FGF23, NGF, BDNF, NTF3, NTF4, INS, IGF1, IGF2, PDGFA, PDGFB, PDGFD, PDGFC, CSF1, KITLG, FLT3LG, VEGFA, VEGFB, PGF, VEGFD, VEGFC, HGF, ANGPT1, ANGPT2, ANGPT4, EFNA4, EFNA3, EFNA1, EFNA2, EFNA5, GDNF, NRTN, ARTN, PSPN) activates EGFR group (EGFR, ERBB2, ERBB3, ERBB4, FGFR1, FGFR2, FGFR3, FGFR4, NGFR, NTRK1, NTRK2, INSR, IGF1R, PDGFRA, PDGFRB, CSF1R, KIT, FLT3, FLT1, FLT4, KDR, MET, TEK, EPHA2, RET).
* EGFR group activates GRB2 and IRS1.
* GRB2 activates SOS1/SOS2.
* SOS1/SOS2 activates HRAS/KRAS/NRAS.
* HRAS/KRAS/NRAS activates RAF1 and PIK3CA group (PIK3CA, PIK3CB, PIK3CD, PIK3R2, PIK3R1, PIK3R3).
* RAF1 activates MAP2K1/MAP2K2 by phosphorylation.
* MAP2K1/MAP2K2 activates MAPK1/MAPK3 by phosphorylation.
* PIK3CA group activates Phosphatidylinositol-3,4,5-trisphosphate.
* Phosphatidylinositol-3,4,5-trisphosphate activates 126944637 [PDPK1]/126944712 [PDPK1] and AKT2/AKT3/AKT1.
* 126944637 [PDPK1]/126944712 [PDPK1] activates RPS6KB1/126935360 [RPS6KB], PRKCA, PKN1/PKN2/PKN3, SGK1/SGK2/SGK3 and AKT2/AKT3/AKT1 by phosphorylation.
* AKT2/AKT3/AKT1 activates NOS3, CREB1 group (CREB1, ATF2, ATF4, CREB3L4, CREB3L1, CREB3, CREB3L3, CREB3L2, CREB5, ATF6B), IKBKG/CHUK/IKBKB and MDM2 by phosphorylation.
* AKT2/AKT3/AKT1 inhibits RAF1, GSK3B, CDKN1A, CDKN1B, FOXO3, BAD, CASP9, the complex of TSC2 + TSC1 and NR4A1 by phosphorylation.
* AKT2/AKT3/AKT1 is linked to BRCA1 (relation type not given).
* GSK3B inhibits GYS2/GYS1, MYC and CCND1 by phosphorylation.
* CDKN1B inhibits the complex of CDK2/CDK4/CDK6 + CCND1 group (CCND1, CCND2, CCND3, CCNE1, CCNE2).
* CDKN1A inhibits the complex of CDK2/CDK4/CDK6 + CCND1 group.
* BAD inhibits BCL2L1 and BCL2.
* FOXO3 induces expression of CDKN1B, RBL2, PCK2/PCK1, G6PC2/G6PC1/G6PC3, FASLG and BCL2L11.
* NR4A1 inhibits RXRA and BCL2.
* IKBKG/CHUK/IKBKB indirectly activates NFKB1/RELA.
* NFKB1/RELA induces expression of BCL2L1 and MYB.
* CREB1 group induces expression of BCL2 and MCL1.
* MDM2 inhibits TP53.
* IRS1 activates PIK3CA group.
* TLR2/TLR4 activates RAC1/126954326 [RAC1].
* RAC1/126954326 [RAC1] activates PIK3CA group.
* PPP2CA group (PPP2CA, PPP2CB, PPP2R1B, PPP2R1A, PPP2R2C, PPP2R2B, PPP2R2A, PPP2R2D, PPP2R3A, PPP2R3C, PPP2R5B, PPP2R5A, PPP2R5D, PPP2R5C, PPP2R5E, 126946849 [PPP2R3], 126947137 [PPP2R3], 126936807 [PPP2R5]) inhibits AKT2/AKT3/AKT1 by dephosphorylation.
* PRL group (PRL, OSM, IL2, IL3, IL6, IL4, IL7, IFNA8, IFNA21, IFNB1, EPO, CSF3, 126939474 [GH], 126939475 [GH], 126939476 [GH], 126939559 [GH], 126939561 [GH], 126939562 [GH], 126939566 [GH], 126937598 [IFNA], 126937600 [IFNA], 126937601 [IFNA], 126937602 [IFNA], 126937603 [IFNA], 126937604 [IFNA], 126937605 [IFNA], 126937606 [IFNA], 126937607 [IFNA], 126937608 [IFNA], 126937609 [IFNA], 126937610 [IFNA], 126937611 [IFNA], 126937613 [IFNA], 126947451 [IFNA]) activates the complex of GHR group (GHR, PRLR, OSMR, IL2RA, IL2RB, IL2RG, IL6R, IL4R, IL7R, IFNAR1, IFNAR2, EPOR, CSF3R, 126946851 [IL3RA], 126947139 [IL3RA]) + JAK1/JAK2/JAK3.
* The complex of CD19 + PIK3AP1 activates PIK3CA group.
* SYK activates CD19 by phosphorylation.
* JAK1/JAK2/JAK3 activates PIK3CA group.
* THEM4 inhibits AKT2/AKT3/AKT1.
* VWF group (VWF, THBS1, THBS3, COMP, THBS2, THBS4, LAMC1, LAMB1, LAMA1, LAMA2, FN1, COL1A1, COL1A2, COL2A1, COL4A4, COL4A3, COL4A1, COL4A2, COL4A6, COL4A5, COL6A3, COL6A5, COL6A6, COL6A2, COL6A1, COL9A1, COL9A2, COL9A3, LAMA5, LAMA3, LAMA4, LAMB2, LAMB3, LAMB4, LAMC2, LAMC3, CHAD, RELN, SPP1, VTN, TNC, TNR, TNN, IBSP, 126947094 [COL6A], 126953208 [TN]) activates the complex of ITGA2B group (ITGA2B, ITGA1, ITGA2, ITGA3, ITGA4, ITGA5, ITGA6, ITGAV, ITGA7, ITGA8, ITGA9, ITGA10, ITGA11) + ITGB1 group (ITGB1, ITGB3, ITGB4, ITGB5, ITGB6, ITGB7, ITGB8) + PTK2.
* PTK2 activates PIK3CA group.
* MAGI1/MAGI2 activates PTEN.
* PTEN inhibits Phosphatidylinositol-3,4,5-trisphosphate by dephosphorylation.
* HSP90AB1 group (HSP90AB1, HSP90B1, 126955457 [HSP90A], 126958418 [HSP90A]) activates AKT2/AKT3/AKT1.
* CRTC2 activates AKT2/AKT3/AKT1 by phosphorylation.
* PHLPP1/PHLPP2 inhibits AKT2/AKT3/AKT1 by dephosphorylation.
* MTCP1 activates AKT2/AKT3/AKT1.
* YWHAQ group (YWHAQ, YWHAZ, YWHAB, YWHAE, YWHAG, YWHAH, 126954352 [YWHAB_Q_Z], 126955364 [YWHAB_Q_Z], 126950246 [YWHAE]) inhibits FOXO3 and BAD.
* The complex of GNB1 group (GNB1, GNB2, GNB3, GNB4, GNB5, GNG2, GNG3, GNG4, GNG5, GNG7, GNG8, GNG10, GNG11, GNG12, GNG14, GNG13, GNGT1, GNGT2, 126935723 [GNG5], 126951422 [GNG5], 126955333 [GNG5]) + F2R group (F2R, CHRM1, CHRM2, LPAR1, LPAR2, LPAR3, LPAR4, LPAR5, LPAR6, 126935655 [LPAR1]) activates PIK3CG/PIK3R5/PIK3R6.
* PIK3CG/PIK3R5/PIK3R6 activates Phosphatidylinositol-3,4,5-trisphosphate.

Genes
* LAMA5 (126929064): laminin, alpha 3/5 [K06240]
* CASP9 (126929188): LOW QUALITY PROTEIN: caspase-9 [K04399; EC 3.4.22.62]
* CSF1 (126929640): macrophage colony-stimulating factor 1 [K05453]
* MAPK1 (126929669): mitogen-activated protein kinase 1 [K04371; EC 2.7.11.24]
* KITLG (126929998): kit ligand isoform X1 [K05461]
* COL2A1 (126930148): collagen type II alpha [K19719]
* CDK4 (126930400): cyclin-dependent kinase 4 [K02089; EC 2.7.11.22]
* VWF (126930424): von Willebrand factor [K03900]
* LPAR5 (126930445): lysophosphatidic acid receptor 5 [K08390]
* GNB3 (126930448): guanine nucleotide-binding protein G(I)/G(S)/G(T) subunit beta-3 [K07825]
* NTF3 (126930453): neurotrophin-3 isoform X1 [K04356]
* GYS2 (126930517): glycogen synthase [K00693; EC 2.4.1.11]
* CDKN1B (126930782): cyclin-dependent kinase inhibitor 1B [K06624]
* NRAS (126930824): GTPase NRas [K07828]
* NGF (126930848): beta-nerve growth factor [K02582]
* HSP90B1 (126930897): heat shock protein 90kDa beta [K09487]
* NR4A1 (126931034): nuclear receptor subfamily 4 group A member 1 [K04465]
* ITGA7 (126931100): integrin alpha 7 [K06583]
* ITGA5 (126931101): integrin alpha-5 [K06484]
* ITGB7 (126931103): integrin beta 7 [K06590]
* EIF4B (126931107): translation initiation factor 4B [K03258]
* ERBB3 (126931198): receptor tyrosine-protein kinase erbB-3 [K05084; EC 2.7.10.1]
* CDK2 (126931216): cyclin-dependent kinase 2 isoform X1 [K02206; EC 2.7.11.22]
* ITGA10 (126931423): integrin alpha 10 [K06586]
* KRAS (126931572): GTPase KRas [K07827]
* MDM2 (126931704): E3 ubiquitin-protein ligase Mdm2 isoform X1 [K06643; EC 2.3.2.27]
* FGF23 (126931744): fibroblast growth factor 23 [K22428]
* CCND2 (126931745): G1/S-specific cyclin-D2 [K10151]
* FGF6 (126931752): fibroblast growth factor 6 [K04358]
* IGF1 (126931779): insulin-like growth factor I isoform X1 [K05459]
* ITGA4 (126932061): integrin alpha-4 [K06483]
* MCL1 (126932242): myeloid leukemia cell differntiation protein MCL-1 [K02539]
* G6PC2 (126932332): glucose-6-phosphatase [K01084; EC 3.1.3.9]
* EIF4E2 (126932386): translation initiation factor 4E [K03259]
* FN1 (126932417): fibronectin isoform X1 [K05717]
* ITGA6 (126932479): integrin alpha-6 isoform X1 [K06485]
* ERBB4 (126932508): receptor tyrosine-protein kinase erbB-4 [K05085; EC 2.7.10.1]
* COL6A3 (126932624): collagen type VI alpha [K06238]
* PRKAA2 (126932625): 5'-AMP-activated protein kinase catalytic subunit alpha-2 isoform X1 [K07198; EC 2.7.11.31]
* ATF2 (126932678): cyclic AMP-dependent transcription factor ATF-2 [K04450]
* COL4A4 (126932884): collagen type IV alpha [K06237]
* IRS1 (126932885): insulin receptor substrate 1 [K16172]
* ITGB6 (126932940): integrin beta 6 [K06589]
* COL4A3 (126932960): collagen type IV alpha [K06237]
* ITGAV (126933042): integrin alpha-V isoform X1 [K06487]
* CREB1 (126933094): cyclic AMP-responsive element-binding protein 1 isoform X1 [K05870]
* THBS3 (126933159): thrombospondin-3 isoform X1 [K04659]
* BCL2L11 (126933423): Bcl-2-like protein 11 [K16341]
* CRTC2 (126933482): CREB-regulated transcription coactivator 2 [K16333]
* SOS1 (126933534): son of sevenless [K03099]
* YWHAQ (126933791): 14-3-3 protein beta/theta/zeta [K16197]
* IL6R (126934004): interleukin-6 receptor subunit alpha isoform X1 [K05055]
* TGFA (126934085): protransforming growth factor alpha isoform X1 [K08774]
* CREB3L4 (126934237): cyclic AMP-responsive element-binding protein 3 [K09048]
* EFNA4 (126934418): ephrin-A4 isoform X1 [K05462]
* THEM4 (126934473): acyl-coenzyme A thioesterase THEM4 [K16339; EC 3.1.2.2]
* EFNA3 (126934582): ephrin-A3 isoform X1 [K05462]
* EFNA1 (126934657): ephrin-A1 [K05462]
* BDNF (126934686): brain-derived neurotrophic factor isoform X1 [K04355]
* CHRM1 (126935320): muscarinic acetylcholine receptor M1 [K04129]
* RELA (126935358): transcription factor p65 [K04735]
* 126935360: ribosomal protein S6 kinase beta [K04688; EC 2.7.11.1]
* GNG3 (126935530): guanine nucleotide-binding protein G(I)/G(S)/G(O) subunit gamma-3 [K04540]
* PPP2R5B (126935580): serine/threonine-protein phosphatase 2A 56 kDa regulatory subunit beta isoform [K11584]
* VEGFB (126935608): vascular endothelial growth factor B isoform X1 [K16858]
* BAD (126935617): Bcl-2-antagonist of cell death [K02158]
* 126935655: lysophosphatidic acid receptor 1 [K04289]
* 126935723: guanine nucleotide-binding protein G(I)/G(S)/G(O) subunit gamma-5 [K04542]
* JAK1 (126935739): Janus kinase 1 [K11217; EC 2.7.10.2]
* CREB3L1 (126935751): cyclic AMP-responsive element-binding protein 3 [K09048]
* PPP2R1B (126935784): serine/threonine-protein phosphatase 2A 65 kDa regulatory subunit A beta isoform isoform X1 [K03456]
* HRAS (126935869): GTPase HRas isoform X1 [K02833]
* INS (126935873): insulin isoform X1 [K04526]
* IGF2 (126935883): insulin-like growth factor II [K13769]
* CCND1 (126935963): G1/S-specific cyclin-D1 [K04503]
* FGF3 (126935967): fibroblast growth factor 3 [K04358]
* FGF19 (126935968): fibroblast growth factor 19 [K22603]
* FGF4 (126935973): fibroblast growth factor 4 [K04358]
* PDGFD (126936264): platelet-derived growth factor D isoform X1 [K05450]
* 126936807: LOW QUALITY PROTEIN: serine/threonine-protein phosphatase 2A 56 kDa regulatory subunit gamma isoform-like [K11584]
* TLR4 (126936830): toll-like receptor 4 isoform X1 [K10160]
* LAMC3 (126936881): laminin, gamma 3 [K06247]
* TSC1 (126936889): tuberous sclerosis 1 [K07206]
* PKN3 (126936908): serine/threonine-protein kinase N3 [K23692; EC 2.7.11.13]
* RXRA (126936987): retinoid X receptor alpha [K08524]
* JAK2 (126937558): Janus kinase 2 [K04447; EC 2.7.10.2]
* 126937598: interferon alpha-14 [K05414]
* 126937600: interferon alpha-4-like [K05414]
* 126937601: interferon alpha-17 [K05414]
* 126937602: interferon alpha-17-like [K05414]
* 126937603: interferon alpha-17-like [K05414]
* 126937604: interferon alpha-17-like [K05414]
* 126937605: LOW QUALITY PROTEIN: interferon alpha-10-like [K05414]
* 126937606: interferon alpha-10-like [K05414]
* 126937607: interferon alpha-1/13-like [K05414]
* 126937608: interferon alpha-1/13 [K05414]
* 126937609: interferon alpha-1/13-like [K05414]
* 126937610: interferon alpha-6 [K05414]
* 126937611: interferon alpha-4 [K05414]
* IFNA8 (126937612): interferon alpha-8 [K05414]
* 126937613: interferon alpha-2 [K05414]
* IFNA21 (126937615): interferon alpha-21 [K05414]
* NTRK2 (126937627): neurotrophic tyrosine kinase receptor type 2 [K04360; EC 2.7.10.1]
* SYK (126937655): spleen tyrosine kinase [K05855; EC 2.7.10.2]
* 126937697: small subunit ribosomal protein S6e [K02991]
* IFNB1 (126937702): interferon beta [K05415]
* LPAR1 (126937741): lysophosphatidic acid receptor 1 [K04289]
* GNG10 (126937751): guanine nucleotide-binding protein G(I)/G(S)/G(O) subunit gamma-10 [K04545]
* TEK (126937984): angiopoietin-1 receptor isoform X1 [K05121; EC 2.7.10.1]
* TNC (126938007): tenascin [K06252]
* CREB3 (126938066): cyclic AMP-responsive element-binding protein 3 [K09048]
* PRKCA (126938340): protein kinase C alpha type isoform X1 [K02677; EC 2.7.11.13]
* BRCA1 (126938407): breast cancer type 1 susceptibility protein isoform X1 [K10605; EC 2.3.2.27]
* ERBB2 (126938415): receptor tyrosine-protein kinase erbB-2 isoform X1 [K05083; EC 2.7.10.1]
* G6PC1 (126938517): glucose-6-phosphatase [K01084; EC 3.1.3.9]
* CSF3 (126938630): granulocyte colony-stimulating factor [K05423]
* ITGA2B (126938666): integrin alpha-IIb [K06476]
* G6PC3 (126938691): glucose-6-phosphatase [K01084; EC 3.1.3.9]
* VTN (126938724): vitronectin [K06251]
* YWHAE (126938876): 14-3-3 protein epsilon [K06630]
* RPTOR (126939145): regulatory-associated protein of mTOR [K07204]
* ITGB4 (126939156): integrin beta-4 isoform X1 [K06525]
* GRB2 (126939255): growth factor receptor-bound protein 2 [K04364]
* RPS6KB1 (126939388): ribosomal protein S6 kinase beta [K04688; EC 2.7.11.1]
* 126939474: growth hormone variant [K05438]
* 126939475: growth hormone variant-like [K05438]
* 126939476: LOW QUALITY PROTEIN: somatotropin-like [K05438]
* ITGB3 (126939509): integrin beta-3 [K06493]
* 126939559: somatotropin isoform X1 [K05438]
* 126939561: somatotropin-like [K05438]
* 126939562: somatotropin-like isoform X1 [K05438]
* 126939566: growth hormone variant-like [K05438]
* GNG12 (126939573): guanine nucleotide-binding protein G(I)/G(S)/G(O) subunit gamma-12 [K04347]
* CHAD (126939616): chondroadherin [K06248]
* PIK3R5 (126939669): phosphoinositide 3-kinase regulatory subunit 5 isoform X1 [K21290]
* PIK3R6 (126939670): phosphoinositide 3-kinase regulatory subunit 6 [K21290]
* TP53 (126939707): cellular tumor antigen p53 isoform X1 [K04451]
* COL1A1 (126939864): collagen type I alpha [K06236]
* ITGA3 (126939866): integrin alpha-3 isoform X1 [K06482]
* NGFR (126939872): tumor necrosis factor receptor superfamily member 16 [K02583]
* GNGT2 (126939894): guanine nucleotide-binding protein G(I)/G(S)/G(O) subunit gamma-T2 [K04549]
* LAMC2 (126940264): laminin, gamma 2 [K06246]
* LPAR6 (126940444): lysophosphatidic acid receptor 6 [K04273]
* FGF9 (126940532): fibroblast growth factor 9 [K04358]
* COL4A1 (126940592): collagen type IV alpha [K06237]
* COL4A2 (126940593): collagen type IV alpha [K06237]
* FLT1 (126940714): FMS-like tyrosine kinase 1 [K05096; EC 2.7.10.1]
* FLT3 (126940719): receptor-type tyrosine-protein kinase FLT3 isoform X1 [K05092; EC 2.7.10.1]
* TNR (126940803): tenascin [K06252]
* LAMA1 (126940995): laminin, alpha 1/2 [K05637]
* PHLPP1 (126941199): PH domain leucine-rich repeat-containing protein phosphatase 1 [K16340; EC 3.1.3.16]
* BCL2 (126941201): apoptosis regulator Bcl-2 [K02161]
* LAMA3 (126941333): laminin, alpha 3/5 [K06240]
* FASLG (126941397): tumor necrosis factor ligand superfamily member 6 [K04389]
* 126941758: translation initiation factor 4B [K03258]
* 126941928: small subunit ribosomal protein S6e [K02991]
* AKT2 (126942032): RAC serine/threonine-protein kinase [K04456; EC 2.7.11.1]
* JAK3 (126942179): Janus kinase 3 [K11218; EC 2.7.10.2]
* PIK3R2 (126942202): phosphatidylinositol 3-kinase regulatory subunit beta isoform X1 [K02649]
* COMP (126942208): cartilage oligomeric matrix protein [K04659]
* LPAR2 (126942297): lysophosphatidic acid receptor 2 [K04291]
* PKN1 (126942421): serine/threonine-protein kinase N1 [K06071; EC 2.7.11.13]
* INSR (126942469): insulin receptor isoform X1 [K04527; EC 2.7.10.1]
* GNG4 (126942604): guanine nucleotide-binding protein G(I)/G(S)/G(O) subunit gamma-4 [K04541]
* EPOR (126942618): erythropoietin receptor [K05079]
* CREB3L3 (126942639): cyclic AMP-responsive element-binding protein 3 [K09048]
* MAP2K2 (126942673): mitogen-activated protein kinase kinase 2 [K04369; EC 2.7.12.2]
* PSPN (126942793): persephin [K25416]
* EFNA2 (126942796): ephrin-A2 [K05462]
* NRTN (126942809): neurturin [K25414]
* GNG14 (126942836): guanine nucleotide-binding protein G(I)/G(S)/G(O) subunit gamma-12 [K04347]
* GNG7 (126942881): guanine nucleotide-binding protein G(I)/G(S)/G(O) subunit gamma-7 [K04543]
* STK11 (126942954): serine/threonine-protein kinase 11 [K07298; EC 2.7.11.1]
* FGF22 (126942993): fibroblast growth factor 22 [K04358]
* PPP2R1A (126943032): serine/threonine-protein phosphatase 2A 65 kDa regulatory subunit A alpha isoform [K03456]
* AKT3 (126943096): RAC serine/threonine-protein kinase [K04456; EC 2.7.11.1]
* FLT3LG (126943138): fms-related tyrosine kinase 3 ligand isoform X1 [K05454]
* GNG8 (126943523): guanine nucleotide-binding protein G(I)/G(S)/G(O) subunit gamma-8 [K04544]
* GYS1 (126943552): glycogen synthase [K00693; EC 2.4.1.11]
* NTF4 (126943596): neurotrophin-4 [K12457]
* FGF21 (126943598): fibroblast growth factor 21 [K22429]
* CCNE1 (126943618): G1/S-specific cyclin-E1 [K06626]
* PHLPP2 (126943700): PH domain leucine-rich repeat-containing protein phosphatase 2 isoform X1 [K16340; EC 3.1.3.16]
* IL4R (126944434): interleukin-4 receptor subunit alpha isoform X1 [K05071]
* CD19 (126944439): B-lymphocyte antigen CD19 isoform X1 [K06465]
* MAPK3 (126944456): mitogen-activated protein kinase 3 isoform X1 [K04371; EC 2.7.11.24]
* TSC2 (126944570): tuberin isoform X1 [K07207]
* 126944637: 3-phosphoinositide-dependent protein kinase 1 [K06276; EC 2.7.11.1]
* MLST8 (126944692): target of rapamycin complex subunit LST8 [K08266]
* 126944712: LOW QUALITY PROTEIN: 3-phosphoinositide-dependent protein kinase 1-like [K06276; EC 2.7.11.1]
* GNG13 (126944893): guanine nucleotide-binding protein G(I)/G(S)/G(O) subunit gamma-13 [K04547]
* RBL2 (126944978): retinoblastoma-like protein 2 [K16332]
* IKBKG (126945470): inhibitor of nuclear factor kappa-B kinase subunit gamma [K07210]
* MTCP1 (126945514): mature T-cell proliferation-1 type B1 [K16837]
* IL2RG (126946182): cytokine receptor common subunit gamma isoform X1 [K05070]
* LPAR4 (126946250): lysophosphatidic acid receptor 4 [K04275]
* FGF16 (126946335): fibroblast growth factor 16 [K04358]
* COL4A6 (126946614): collagen type IV alpha [K06237]
* COL4A5 (126946615): collagen type IV alpha [K06237]
* 126946738: small subunit ribosomal protein S6e [K02991]
* 126946849: serine/threonine-protein phosphatase 2A regulatory subunit B'' subunit beta isoform X1 [K11583]
* 126946851: interleukin-3 receptor subunit alpha isoform X1 [K04737]
* VEGFD (126946911): vascular endothelial growth factor D isoform X1 [K05449]
* COL6A5 (126947062): collagen type VI alpha [K06238]
* COL6A6 (126947078): collagen type VI alpha [K06238]
* 126947094: collagen type VI alpha [K06238]
* 126947137: serine/threonine-protein phosphatase 2A regulatory subunit B'' subunit beta isoform X1 [K11583]
* 126947139: interleukin-3 receptor subunit alpha isoform X1 [K04737]
* 126947183: translation initiation factor 4E [K03259]
* 126947451: interferon alpha-10-like [K05414]
* PIK3CA (126947557): phosphatidylinositol 4,5-bisphosphate 3-kinase catalytic subunit alpha isoform [K00922; EC 2.7.1.153]
* GNB4 (126947562): guanine nucleotide-binding protein subunit beta-4 [K04538]
* MAGI1 (126947634): atrophin-1 interacting protein 3 (BAI1-associated protein 1) [K05631]
* NTRK1 (126948042): neurotrophic tyrosine kinase receptor type 1 [K03176; EC 2.7.10.1]
* PPP2R3A (126948134): serine/threonine-protein phosphatase 2A regulatory subunit B'' subunit alpha isoform X1 [K11583]
* PIK3CB (126948170): phosphatidylinositol 4,5-bisphosphate 3-kinase catalytic subunit beta isoform [K00922; EC 2.7.1.153]
* ITGA9 (126948472): integrin alpha 9 [K06585]
* LAMB2 (126948619): laminin, beta 2 [K06243]
* PPP2R5A (126948635): serine/threonine-protein phosphatase 2A 56 kDa regulatory subunit alpha isoform isoform X1 [K11584]
* LAMB3 (126949026): laminin, beta 3 [K06244]
* RAF1 (126949054): RAF proto-oncogene serine/threonine-protein kinase [K04366; EC 2.7.11.1]
* ITGB5 (126949108): integrin beta-5 [K06588]
* GSK3B (126949239): glycogen synthase kinase-3 beta isoform X1 [K03083; EC 2.7.11.26]
* CHRM2 (126949684): muscarinic acetylcholine receptor M2 [K04130]
* RELN (126949834): reelin [K06249; EC 3.4.21.-]
* MAGI2 (126949884): atrophin-1 interacting protein 1 [K05629]
* HGF (126949900): hepatocyte growth factor isoform X1 [K05460]
* COL1A2 (126949926): collagen type I alpha [K06236]
* GNGT1 (126949942): guanine nucleotide-binding protein G(T) subunit gamma-T1 [K04548]
* GNG11 (126949943): guanine nucleotide-binding protein G(I)/G(S)/G(O) subunit gamma-11 [K04546]
* IL6 (126950025): interleukin-6 isoform X1 [K05405]
* CREB5 (126950050): cyclic AMP-responsive element-binding protein 5 [K09047]
* LAMC1 (126950143): laminin, gamma 1 [K05635]
* EGFR (126950202): epidermal growth factor receptor [K04361; EC 2.7.10.1]
* 126950246: 14-3-3 protein epsilon [K06630]
* YWHAG (126950401): 14-3-3 protein gamma [K16198]
* GNB2 (126950415): guanine nucleotide-binding protein G(I)/G(S)/G(T) subunit beta-2 [K04537]
* EPO (126950416): erythropoietin isoform X1 [K05437]
* RAC1 (126950508): ras-related C3 botulinum toxin substrate 1 isoform X1 [K04392]
* PDGFA (126950578): platelet-derived growth factor subunit A isoform X1 [K04359]
* COL6A2 (126950596): collagen type VI alpha [K06238]
* CREB3L2 (126951142): cyclic AMP-responsive element-binding protein 3 [K09048]
* MET (126951204): proto-oncogene tyrosine-protein kinase Met [K05099; EC 2.7.10.1]
* LAMB4 (126951219): laminin, beta 4 [K06245]
* LAMB1 (126951221): laminin, beta 1 [K05636]
* PIK3CG (126951240): phosphatidylinositol 4,5-bisphosphate 3-kinase catalytic subunit gamma isoform [K21289; EC 2.7.1.153]
* CDK6 (126951304): cyclin-dependent kinase 6 [K02091; EC 2.7.11.22]
* ITGB8 (126951352): integrin beta 8 [K06591]
* 126951422: guanine nucleotide-binding protein G(I)/G(S)/G(O) subunit gamma-5 [K04542]
* COL6A1 (126951507): collagen type VI alpha [K06238]
* NOS3 (126951570): nitric-oxide synthase, endothelial [K13242; EC 1.14.13.39]
* RHEB (126951632): Ras homolog enriched in brain [K07208]
* IFNAR1 (126951662): interferon receptor 1 [K05130]
* IFNAR2 (126951665): interferon receptor 2 [K05131]
* GNB1 (126952008): guanine nucleotide-binding protein G(I)/G(S)/G(T) subunit beta-1 [K04536]
* HSP90AB1 (126952392): heat shock protein HSP 90-beta [K04079]
* PPP2R5D (126952394): serine/threonine-protein phosphatase 2A 56 kDa regulatory subunit delta isoform isoform X1 [K11584]
* VEGFA (126952424): vascular endothelial growth factor A isoform X1 [K05448]
* THBS2 (126952464): thrombospondin-2 [K04659]
* MTOR (126952739): serine/threonine-protein kinase mTOR [K07203; EC 2.7.11.1]
* CDKN1A (126952813): cyclin-dependent kinase inhibitor 1A [K06625]
* MYB (126952852): transcriptional activator Myb [K09420]
* SGK1 (126952874): serum/glucocorticoid-regulated kinase 1 [K13302; EC 2.7.11.1]
* PIK3CD (126952893): phosphatidylinositol 4,5-bisphosphate 3-kinase catalytic subunit delta isoform isoform X1 [K00922; EC 2.7.1.153]
* LAMA2 (126953024): laminin, alpha 1/2 [K05637]
* 126953208: tenascin [K06252]
* ATF6B (126953217): cyclic AMP-dependent transcription factor ATF-6 beta [K09049]
* PRL (126953311): prolactin isoform X1 [K05439]
* LAMA4 (126953585): laminin, alpha 4 [K06241]
* FOXO3 (126953626): forkhead box protein O3 [K09408]
* CCND3 (126953804): G1/S-specific cyclin-D3 [K10152]
* COL9A1 (126953938): collagen type IX alpha [K08131]
* PDGFC (126954312): platelet-derived growth factor C [K05450]
* 126954326: ras-related C3 botulinum toxin substrate 1-like [K04392]
* 126954352: 14-3-3 protein beta/theta/zeta [K16197]
* SPP1 (126954703): secreted phosphoprotein 1 [K06250]
* IBSP (126954719): integrin binding sialoprotein [K06253]
* KDR (126954733): vascular endothelial growth factor receptor 2 [K05098; EC 2.7.10.1]
* PDGFRA (126954734): platelet-derived growth factor receptor alpha [K04363; EC 2.7.10.1]
* KIT (126954735): mast\/stem cell growth factor receptor Kit isoform X1 [K05091; EC 2.7.10.1]
* EIF4E (126954783): translation initiation factor 4E [K03259]
* AREG (126954907): amphiregulin [K09782]
* EREG (126954920): proepiregulin [K09784]
* EGF (126954925): pro-epidermal growth factor isoform X1 [K04357]
* FGF2 (126954986): fibroblast growth factor 2 [K18497]
* 126955333: guanine nucleotide-binding protein G(I)/G(S)/G(O) subunit gamma-5 [K04542]
* 126955364: 14-3-3 protein beta/theta/zeta [K16197]
* NFKB1 (126955390): nuclear factor NF-kappa-B p105 subunit [K02580]
* 126955457: LOW QUALITY PROTEIN: heat shock protein HSP 90-alpha-like [K04079]
* PPP2R2C (126955498): protein phosphatase 2, regulatory subunit B, gamma isoform X1 [K04354]
* FGFR3 (126955560): fibroblast growth factor receptor 3 isoform X1 [K05094; EC 2.7.10.1]
* TLR2 (126955690): toll-like receptor 2 [K10159]
* VEGFC (126955710): vascular endothelial growth factor C isoform X1 [K05449]
* IL2 (126955754): interleukin-2 [K05429]
* PPP2CA (126955999): serine/threonine-protein phosphatase 2A catalytic subunit alpha isoform isoform X1 [K04382; EC 3.1.3.16]
* IL4 (126956021): interleukin-4 isoform X1 [K05430]
* IL3 (126956031): interleukin-3 [K04736]
* GDNF (126956073): glial cell line-derived neurotrophic factor isoform X1 [K05452]
* IL7R (126956291): interleukin-7 receptor subunit alpha isoform X1 [K05072]
* FLT4 (126956306): FMS-like tyrosine kinase 4 [K05097; EC 2.7.10.1]
* FGFR4 (126956321): fibroblast growth factor receptor 4 isoform X1 [K05095; EC 2.7.10.1]
* EIF4E1B (126956370): translation initiation factor 4E [K03259]
* OSMR (126956444): oncostatin M receptor [K05057]
* PRKAA1 (126956450): 5'-AMP-activated protein kinase catalytic subunit alpha-1 isoform X1 [K07198; EC 2.7.11.31]
* GHR (126956470): growth hormone receptor [K05080]
* PIK3R1 (126956531): phosphatidylinositol 3-kinase regulatory subunit alpha isoform X1 [K02649]
* PDGFRB (126956582): platelet-derived growth factor receptor beta [K05089; EC 2.7.10.1]
* CSF1R (126956584): macrophage colony-stimulating factor 1 receptor [K05090; EC 2.7.10.1]
* PRLR (126956686): prolactin receptor [K05081]
* EPHA2 (126956768): Eph receptor A2 [K05103; EC 2.7.10.1]
* PPP2R2B (126956781): serine/threonine-protein phosphatase 2A 55 kDa regulatory subunit B beta isoform isoform X1 [K04354]
* ITGA2 (126956842): integrin alpha-2 [K06481]
* ITGA1 (126956843): integrin alpha-1 [K06480]
* TNN (126956954): tenascin [K06252]
* FGF18 (126956981): fibroblast growth factor 18 [K04358]
* EFNA5 (126957121): ephrin-A5 isoform X1 [K05462]
* FGF10 (126957199): fibroblast growth factor 10 [K04358]
* FGF1 (126957258): LOW QUALITY PROTEIN: fibroblast growth factor 1 [K18496]
* THBS4 (126957575): thrombospondin-4 isoform X1 [K04659]
* F2R (126957589): coagulation factor II (thrombin) receptor [K03914]
* THBS1 (126957930): thrombospondin-1 [K16857]
* MAP2K1 (126957976): mitogen-activated protein kinase kinase 1 [K04368; EC 2.7.12.2]
* ITGA11 (126958133): integrin alpha 11 [K06587]
* 126958418: heat shock protein HSP 90-alpha [K04079]
* PPP2R5C (126958423): serine/threonine-protein phosphatase 2A 56 kDa regulatory subunit gamma isoform isoform X1 [K11584]
* SOS2 (126958499): son of sevenless [K03099]
* GNG2 (126958548): guanine nucleotide-binding protein G(I)/G(S)/G(O) subunit gamma-2 [K07826]
* FGF7 (126958707): fibroblast growth factor 7 [K04358]
* PCK2 (126958803): phosphoenolpyruvate carboxykinase (GTP) [K01596; EC 4.1.1.32]
* GNB5 (126959042): guanine nucleotide-binding protein subunit beta-5 [K04539]
* PPP2R3C (126959165): serine/threonine-protein phosphatase 2A regulatory subunit B'' subunit gamma isoform X1 [K11583]
* CSF3R (126959228): granulocyte colony-stimulating factor receptor isoform X1 [K05061]
* IGF1R (126959327): insulin-like growth factor 1 receptor isoform X1 [K05087; EC 2.7.10.1]
* COL9A2 (126959408): collagen type IX alpha [K08131]
* AKT1 (126959416): RAC serine/threonine-protein kinase [K04456; EC 2.7.11.1]
* PGF (126959573): placenta growth factor isoform X1 [K16859]
* PPP2R5E (126959744): serine/threonine-protein phosphatase 2A 56 kDa regulatory subunit epsilon isoform isoform X1 [K11584]
* MYC (126960612): Myc proto-oncogene protein [K04377]
* IKBKB (126960750): inhibitor of nuclear factor kappa-B kinase subunit beta [K07209; EC 2.7.11.10]
* CCNE2 (126960826): G1/S-specific cyclin-E2 isoform X1 [K06626]
* ARTN (126960840): artemin isoform X1 [K25415]
* YWHAZ (126960893): 14-3-3 protein beta/theta/zeta [K16197]
* FGF20 (126960920): fibroblast growth factor 20 [K04358]
* ANGPT2 (126961064): angiopoietin-2 isoform X1 [K05466]
* FGFR1 (126961189): fibroblast growth factor receptor 1 isoform X1 [K04362; EC 2.7.10.1]
* EIF4EBP1 (126961225): eukaryotic translation initiation factor 4E binding protein 1 [K07205]
* FGF17 (126961295): fibroblast growth factor 17 isoform X1 [K04358]
* PTK2 (126961367): focal adhesion kinase 1 isoform X1 [K05725; EC 2.7.10.2]
* PIK3R3 (126961422): phosphatidylinositol 3-kinase regulatory subunit gamma isoform X1 [K02649]
* SGK3 (126961505): serum/glucocorticoid-regulated kinase 3 [K13304; EC 2.7.11.1]
* ANGPT1 (126961624): angiopoietin-1 isoform X1 [K05465]
* IL7 (126961637): interleukin-7 [K05431]
* PPP2CB (126961792): serine/threonine-protein phosphatase 2A catalytic subunit beta isoform isoform X1 [K04382; EC 3.1.3.16]
* PPP2R2A (126961827): serine/threonine-protein phosphatase 2A 55 kDa regulatory subunit B alpha isoform isoform X1 [K04354]
* PIK3AP1 (126962070): phosphoinositide 3-kinase adapter protein 1 [K12230]
* RET (126962192): proto-oncogene tyrosine-protein kinase Ret [K05126; EC 2.7.10.1]
* ITGA8 (126962394): integrin alpha 8 [K06584]
* DDIT4 (126962526): DNA-damage-inducible transcript 4 [K08270]
* FGFR2 (126962662): fibroblast growth factor receptor 2 isoform X1 [K05093; EC 2.7.10.1]
* FGF8 (126962737): fibroblast growth factor 8 isoform X1 [K04358]
* IL2RA (126962923): interleukin-2 receptor subunit alpha [K05068]
* ITGB1 (126962945): integrin beta-1 isoform X1 [K05719]
* CHUK (126963067): inhibitor of nuclear factor kappa-B kinase subunit alpha [K04467; EC 2.7.11.10]
* PPP2R2D (126963299): serine/threonine-protein phosphatase 2A 55 kDa regulatory subunit B delta isoform isoform X1 [K04354]
* PTEN (126963336): phosphatidylinositol 3,4,5-trisphosphate 3-phosphatase and dual-specificity protein phosphatase PTEN isoform X1 [K01110; EC 3.1.3.16, 3.1.3.48, 3.1.3.67]
* LPAR3 (126963632): lysophosphatidic acid receptor 3 [K04294]
* GNG5 (126963646): guanine nucleotide-binding protein G(I)/G(S)/G(O) subunit gamma-5 [K04542]
* IL2RB (126963717): interleukin-2 receptor subunit beta isoform X1 [K05069]
* PKN2 (126963737): serine/threonine-protein kinase N2 [K23691; EC 2.7.11.13]
* ATF4 (126963745): cyclic AMP-dependent transcription factor ATF-4 [K04374]
* PDGFB (126963759): platelet-derived growth factor subunit B [K17386]
* SGK2 (126963835): serum/glucocorticoid-regulated kinase 2 [K13303; EC 2.7.11.1]
* YWHAB (126963854): 14-3-3 protein beta/theta/zeta [K16197]
* YWHAH (126963946): 14-3-3 protein eta isoform X1 [K16198]
* OSM (126963983): oncostatin-M [K05418]
* PCK1 (126964013): phosphoenolpyruvate carboxykinase (GTP) [K01596; EC 4.1.1.32]
* COL9A3 (126964093): collagen type IX alpha [K08131]
* ANGPT4 (126964222): angiopoietin-4 isoform X1 [K05467]
* BCL2L1 (126964283): bcl-2-like protein 1 isoform X1 [K04570]

Compounds on the reference map, across all species
AMP; Nitric oxide; 1-Phosphatidyl-D-myo-inositol 4,5-bisphosphate; Phosphatidylinositol-3,4,5-trisphosphate

The pathway described above: PI3K-Akt signaling pathway - Macaca thibetana thibetana (Pere David's macaque)
KEGG pathway mthb04151
Class: Environmental Information Processing > Signal transduction

The phosphatidylinositol 3' -kinase(PI3K)-Akt signaling pathway is activated by many types of cellular stimuli or toxic insults and regulates fundamental cellular functions such as transcription, translation, proliferation, growth, and survival. The binding of growth factors to their receptor tyrosine kinase (RTK) or G protein-coupled receptors (GPCR) stimulates class Ia and Ib PI3K isoforms, respectively. PI3K catalyzes the production of phosphatidylinositol-3,4,5-triphosphate (PIP3) at the cell membrane. PIP3 in turn serves as a second messenger that helps to activate Akt. Once active, Akt can control key cellular processes by phosphorylating substrates involved in apoptosis, protein synthesis, metabolism, and cell cycle.

Related pathways
* Glycolysis / Gluconeogenesis; MAPK signaling pathway; ErbB signaling pathway; Chemokine signaling pathway; NF-kappa B signaling pathway; FoxO signaling pathway; Cell cycle; p53 signaling pathway; mTOR signaling pathway; Apoptosis; VEGF signaling pathway; Focal adhesion; Toll-like receptor signaling pathway; JAK-STAT signaling pathway; B cell receptor signaling pathway; Insulin signaling pathway
